One subsystem of EMBL GEMs Pontibacter ummariensis NKM1, a genome-scale metabolic model of Pontibacter ummariensis NKM1: 33 reactions and 21 genes.
The model file names no subsystems; reactions are grouped by the subsystem or pathway that their identifiers have in BiGG, VMH, KEGG or MetaCyc, so a group may be only a fragment of its pathway.

1. Arsenate reductase, EC 1.20.4.1
   Arsenate + 2 Reduced glutathione => Arsenite + Oxidized glutathione + H2O  (cytosol)
   Genes: WP_089319167.1

2. Calcium / sodium antiporter (1:1)
   Calcium [cytosol] + Sodium [periplasm] <=> Sodium [cytosol] + Calcium [periplasm]
   Genes: WP_089321051.1 or WP_089321052.1

3. Chloride transport out via proton antiport (2:1) (periplasm)
   H+ [cytosol] + 2 Chloride [periplasm] => 2 Chloride [cytosol] + H+ [periplasm]
   Genes: WP_089317680.1

4. Cuprous Oxidase (Cu+1), EC 1.16.3
   4 Cu+ + 4 H+ + O2 => 4 Cu2+ + 2 H2O  (periplasm)
   Genes: WP_089321316.1

5. Copper transport in via permease (no H+)
   Cu2+ [periplasm] => Cu2+ [cytosol]
   Genes: WP_089319417.1

6. FMNH2-dependent monooxygenase (methanesulfonate), EC 1.14.14.5
   Reduced FMN + Methanesulfonate + O2 => Formaldehyde + FMN + H+ + H2O + Sulfite  (cytosol)

7. Fe-enterobactin transport via ABC system (periplasm), EC 3.6.3.34
   ATP [cytosol] + H2O [cytosol] + Fe-enterobactin [periplasm] => ADP [cytosol] + Fe-enterobactin [cytosol] + H+ [cytosol] + Phosphate [cytosol]

8. Fe-enterobactin reduction (Fe(III)-unloading)
   2 Fe-enterobactin + Reduced FMN => 2 Enterochelin + 2 Fe2+ + FMN + 2 H+  (cytosol)

9. Iron (Fe+2) transport out via proton antiport (periplasm)
   Fe2+ [cytosol] + H+ [periplasm] => H+ [cytosol] + Fe2+ [periplasm]
   Genes: WP_089317876.1

10. Iron (II) transport via ABC system (periplasm)
   ATP [cytosol] + H2O [cytosol] + Fe2+ [periplasm] => ADP [cytosol] + Fe2+ [cytosol] + H+ [cytosol] + Phosphate [cytosol]
   Genes: WP_089319798.1 or WP_089320913.1

11. Iron (II) transport in via proton symport (periplasm)
   Fe2+ [periplasm] + H+ [periplasm] => Fe2+ [cytosol] + H+ [cytosol]
   Genes: WP_089319379.1

12. Iron (+2) transport in via permease (no H+)
   Fe2+ [periplasm] => Fe2+ [cytosol]
   Genes: WP_089319417.1

13. Ferroxidase, EC 1.16.3.1
   4 Fe2+ + 4 H+ + O2 => 4 Fe3+ + 2 H2O  (periplasm)
   Genes: WP_089321316.1

14. Enterochelin transport (secretion periplasm)
   Enterochelin [periplasm] + H+ [periplasm] => H+ [cytosol] + Enterochelin [extracellular space]
   Genes: WP_089319301.1 or WP_089319728.1

15. Magnesium (Mg+2) ABC transporter (ubtake, periplasm), EC 3.6.3.2
   ATP [cytosol] + H2O [cytosol] + Magnesium [periplasm] => ADP [cytosol] + H+ [cytosol] + Magnesium [cytosol] + Phosphate [cytosol]
   Genes: WP_089321348.1 or WP_089321456.1

16. Sodium transport out via proton antiport (cytoplasm to periplasm)
   Sodium [cytosol] + H+ [periplasm] => H+ [cytosol] + Sodium [periplasm]
   Genes: WP_089317965.1

17. Ammonia reversible transport (periplasm)
   Ammonium [periplasm] <=> Ammonium [cytosol]
   Genes: WP_089320369.1 (can also be spontaneous)

18. Nickle (Ni+2) transport out via proton antiport (periplasm)
   Nickel [cytosol] + H+ [periplasm] => H+ [cytosol] + Nickel [periplasm]
   Genes: WP_089317876.1 or WP_089320414.1

19. Nitrite transport in via proton symport, reversible (periplasm)
   H+ [periplasm] + Nitrite [periplasm] <=> H+ [cytosol] + Nitrite [cytosol]
   Genes: WP_089320319.1

20. NO transport (diffusion)
   Nitric oxide [periplasm] <=> Nitric oxide [cytosol]
   Genes: none (spontaneous)

21. O2 transport via diffusion (periplasm)
   O2 [periplasm] <=> O2 [cytosol]
   Genes: none (spontaneous)

22. Sulfate transport in via proton symport (periplasm to cytoplasm)
   H+ [periplasm] + Sulfate [periplasm] => H+ [cytosol] + Sulfate [cytosol]

23. Cadmium (Cd+2) transport out via proton antiport (periplasm)
   Cadmium [cytosol] + H+ [periplasm] => H+ [cytosol] + Cadmium [periplasm]
   Genes: WP_089317876.1 or WP_089320414.1

24. Cadmium (+2) transport in via permease (no H+)
   Cadmium [periplasm] => Cadmium [cytosol]
   Genes: WP_089319417.1

25. Cobalt (Co+2) transport out via proton antiport (periplasm)
   Co2+ [cytosol] + H+ [periplasm] => H+ [cytosol] + Co2+ [periplasm]
   Genes: WP_089317876.1 or WP_089320414.1

26. Cobalt transport in via permease (no H+)
   Co2+ [periplasm] => Co2+ [cytosol]
   Genes: WP_089319417.1

27. Potassium transport in via proton symport (periplasm)
   H+ [periplasm] + Potassium [periplasm] => H+ [cytosol] + Potassium [cytosol]
   Genes: WP_089317778.1

28. Potassium transport out via proton antiport (periplasm)
   Potassium [cytosol] + H+ [periplasm] => H+ [cytosol] + Potassium [periplasm]
   Genes: WP_089319266.1

29. Manganese (Mn+2) transport out via proton antiport (periplasm)
   Mn2+ [cytosol] + H+ [periplasm] => H+ [cytosol] + Mn2+ [periplasm]
   Genes: WP_089317876.1 or WP_089320414.1

30. Manganese transport in via permease (no H+)
   Mn2+ [periplasm] => Mn2+ [cytosol]
   Genes: WP_089319417.1

31. Zinc (Zn+2) ABC transporter, efflux (periplasm), EC 3.6.3.5
   ATP [cytosol] + H2O [cytosol] + Zinc [cytosol] => ADP [cytosol] + H+ [cytosol] + Phosphate [cytosol] + Zinc [periplasm]
   Genes: WP_089318483.1

32. Zinc transport in via permease (no H+)
   Zinc [periplasm] => Zinc [cytosol]
   Genes: WP_089319417.1

33. Zinc (Zn+2) transport out via proton antiport (periplasm)
   Zinc [cytosol] + H+ [periplasm] => H+ [cytosol] + Zinc [periplasm]
   Genes: WP_089317876.1 or WP_089320414.1

Subsystem: Inorganic Ion Transport and Metabolism